Organism: Adonisia turfae CCMR0081. Proteins placed by automatic annotation (unreviewed entries).

Sub-pathway: L-glutamate 5-semialdehyde from L-glutamate
Step 1 of 2: glutamate 5-kinase (EC 2.7.2.11). Genes: proB (DXZ20_24970, A0A6M0RSP6)
  L-glutamate + ATP = L-glutamyl 5-phosphate + ADP [RHEA:14877]
Step 2 of 2: glutamate-5-semialdehyde dehydrogenase (EC 1.2.1.41). Genes: proA (DXZ20_31125, A0A6M0RVX4)
  L-glutamate 5-semialdehyde + phosphate + NADP(+) = L-glutamyl 5-phosphate + NADPH + H(+) [RHEA:19541]

Sub-pathway: L-proline from L-glutamate 5-semialdehyde
Step 1 of 1: pyrroline-5-carboxylate reductase (EC 1.5.1.2). Genes: proC (DXZ20_26640, A0A6M0RSM0)
  L-proline + NAD(+) = (S)-1-pyrroline-5-carboxylate + NADH + 2 H(+) [RHEA:14105]
  L-proline + NADP(+) = (S)-1-pyrroline-5-carboxylate + NADPH + 2 H(+) [RHEA:14109]

Pathway: L-proline biosynthesis (amino-acid biosynthesis) in Adonisia turfae CCMR0081.
